# Mismatch repair - Camelus dromedarius (Arabian camel)
KEGG pathway cdk03430
Organism: Camelus dromedarius (Arabian camel) (Eukaryotes > Animals > Mammals > Artiodactyla)
Projected from a reference pathway through KEGG orthologs, so not all of it need apply to this organism.
Class: Genetic Information Processing > Replication and repair

DNA mismatch repair (MMR) is a highly conserved biological pathway that plays a key role in maintaining genomic stability. MMR corrects DNA mismatches generated during DNA replication, thereby preventing mutations from becoming permanent in dividing cells. MMR also suppresses homologous recombination and was recently shown to play a role in DNA damage signaling. Defects in MMR are associated with genome-wide instability, predisposition to certain types of cancer including HNPCC, resistance to certain chemotherapeutic agents, and abnormalities in meiosis and sterility in mammalian systems. The Escherichia coli MMR pathway has been extensively studied and is well characterized. In E. coli, the mismatch-activated MutS-MutL-ATP complex licenses MutH to incise the nearest unmethylated GATC sequence. UvrD and an exonuclease generate a gap. This gap is filled by pol III and DNA ligase. The GATC sites are then methylated by Dam. Several human MMR proteins have been identified based on their homology to E. coli MMR proteins. These include human homologs of MutS and MutL. Although E. coli MutS and MutL proteins are homodimers, human MutS and MutL homologs are heterodimers. The role of hemimethylated dGATC sites as a signal for strand discrimination is not conserved from E. coli to human. Human MMR is presumed to be nick-directed in vivo, and is thought to discriminate daughter and template strands using a strand-specific nick.

Genes
- POLD1 (105100171): DNA polymerase delta catalytic subunit isoform X1 [K02327; EC 2.7.7.7]
- POLD2 (105092328): DNA polymerase delta subunit 2 [K02328]
- SSBP1 (105097324): single-stranded DNA-binding protein, mitochondrial isoform X1 [K03111]
- POLD3 (105097069): DNA polymerase delta subunit 3 isoform X1 [K03504]
- POLD4 (105104431): DNA polymerase delta subunit 4 [K03505]
- PCNA (105101416): proliferating cell nuclear antigen [K04802]
- RPA1 (105088108): replication protein A 70 kDa DNA-binding subunit isoform X1 [K07466]
- MLH1 (105090699): DNA mismatch repair protein Mlh1 isoform X2 [K08734]
- MSH2 (105092361): DNA mismatch repair protein Msh2 [K08735]
- MSH3 (105084838): DNA mismatch repair protein Msh3 isoform X1 [K08736]
- MSH6 (105092358): DNA mismatch repair protein Msh6 [K08737]
- MLH3 (105086091): DNA mismatch repair protein Mlh3 isoform X2 [K08739]
- RPA2 (105103319): replication protein A 32 kDa subunit [K10739]
- RPA3 (105088708): replication protein A 14 kDa subunit [K10740]
- RPA4 (105085508): replication protein A 30 kDa subunit [K10741]
- EXO1 (105099269): exonuclease 1 [K10746; EC 3.1.-.-]
- LIG1 (105098930): DNA ligase 1 isoform X1 [K10747; EC 6.5.1.1, 6.5.1.6, 6.5.1.7]
- RFC1 (105089341): replication factor C subunit 1 isoform X1 [K10754]
- RFC4 (105085846): replication factor C subunit 4 isoform X2 [K10755]
- RFC2 (105089732): replication factor C subunit 2 [K10755]
- RFC3 (105100941): replication factor C subunit 3 [K10756]
- RFC5 (105104910): replication factor C subunit 5 isoform X1 [K10756]
- PMS2 (105099374): mismatch repair endonuclease PMS2 isoform X4 [K10858]
